Phvul.002G081600 targets
Phaseolus vulgaris, PlantRegMap

Method: promoter motif matches that lie in conserved elements or pass the FunTFBS conservation filter

Targets with a functional binding site (FunTFBS) (19):
Phvul.001G197000, Phvul.001G202700, Phvul.002G076900, Phvul.002G122200, Phvul.002G126400, Phvul.002G209600, Phvul.002G275000, Phvul.003G156200, Phvul.003G264600, Phvul.003G284500, Phvul.007G036700, Phvul.008G092000, Phvul.009G045600, Phvul.009G087000, Phvul.009G133500, Phvul.009G194200, Phvul.010G026000, Phvul.010G155100, Phvul.011G168400

Targets with a motif in a conserved element (91):
Phvul.010G021300, Phvul.001G212000, Phvul.002G242000, Phvul.005G135600, Phvul.004G108100, Phvul.003G161200, Phvul.011G014500, Phvul.009G132300, Phvul.003G120000, Phvul.005G155900, Phvul.011G066900, Phvul.007G201300, Phvul.011G123900, Phvul.002G321800, Phvul.010G081100, Phvul.003G235500, Phvul.007G149900, Phvul.007G101400, Phvul.009G122600, Phvul.009G012400, Phvul.002G103400, Phvul.010G019900, Phvul.004G148800, Phvul.009G208000, Phvul.011G120600,
Phvul.009G116100, Phvul.001G228500, Phvul.009G162500, Phvul.002G319700, Phvul.011G035100, Phvul.008G100100, Phvul.005G057700, Phvul.006G124600, Phvul.003G030700, Phvul.002G143500, Phvul.010G013300, Phvul.007G101000, Phvul.003G170200, Phvul.007G071400, Phvul.006G103500, Phvul.001G060600, Phvul.003G195000, Phvul.009G148500, Phvul.001G090100, Phvul.004G131400, Phvul.011G019800, Phvul.007G230300, Phvul.010G084600, Phvul.007G167500, Phvul.001G247300,
Phvul.007G092000, Phvul.008G191000, Phvul.005G127200, Phvul.008G192900, Phvul.008G234300, Phvul.010G021600, Phvul.009G091100, Phvul.001G215100, Phvul.001G090000, Phvul.004G152600, Phvul.004G121700, Phvul.006G042900, Phvul.007G155800, Phvul.011G121000, Phvul.007G102500, Phvul.005G112900, Phvul.002G128400, Phvul.004G045300, Phvul.011G026000, Phvul.007G127400, Phvul.011G064200, Phvul.004G069600, Phvul.010G113300, Phvul.003G275300, Phvul.002G004100,
Phvul.005G146000, Phvul.008G120600, Phvul.009G106200, Phvul.006G117700, Phvul.005G036900, Phvul.001G252800, Phvul.011G123800, Phvul.011G104400, Phvul.005G139300, Phvul.011G015500, Phvul.004G068800, Phvul.008G255700, Phvul.003G240900, Phvul.007G181600, Phvul.005G171000, Phvul.006G148500
